Organism: Segatella salivae DSM 15606. Proteins placed by automatic annotation (unreviewed entries).

Other members. Genes: HMPREF9420_1052 (E6MNI4)

Pathway: Fe-Mo cofactor biosynthesis (cofactor biosynthesis) in Segatella salivae DSM 15606.
